Protoheme biosynthesis in Sphingomonas panacis

Class: Porphyrin-containing compound metabolism. Proteins placed by automatic annotation (unreviewed entries).

Sub-pathway: protoheme from protoporphyrin-IX
Step 1 of 1: protoporphyrin ferrochelatase (EC 4.98.1.1); coproporphyrin ferrochelatase (EC 4.99.1.9). Genes: hemH (AWL63_05515, A0A1B3Z7U9)
  heme b + 2 H(+) = protoporphyrin IX + Fe(2+) [RHEA:22584]
  Fe-coproporphyrin III + 2 H(+) = coproporphyrin III + Fe(2+) [RHEA:49572]
